L-arginine biosynthesis in Caldicellulosiruptor hydrothermalis 108

Class: Amino-acid biosynthesis. Proteins placed by automatic annotation (unreviewed entries).

Sub-pathway: N(2)-acetyl-L-ornithine from L-glutamate
Step 2 of 4: acetylglutamate kinase (EC 2.7.2.8). Genes: argB (Calhy_1658, E4QC81)
  N-acetyl-L-glutamate + ATP = N-acetyl-L-glutamyl 5-phosphate + ADP [RHEA:14629]
Step 3 of 4: N-acetyl-gamma-glutamyl-phosphate reductase (EC 1.2.1.38). Genes: argC (Calhy_1657, E4QC80)
  N-acetyl-L-glutamate 5-semialdehyde + phosphate + NADP(+) = N-acetyl-L-glutamyl 5-phosphate + NADPH + H(+) [RHEA:21588]
Step 4 of 4: acetylornithine transaminase (EC 2.6.1.11). Genes: argD (Calhy_0910, E4Q7C6)
  N(2)-acetyl-L-ornithine + 2-oxoglutarate = N-acetyl-L-glutamate 5-semialdehyde + L-glutamate [RHEA:18049]

Sub-pathway: carbamoyl phosphate from bicarbonate
Step 1 of 1: carbamoyl-phosphate synthase (glutamine-hydrolyzing) (EC 6.3.5.5). Genes: carA (Calhy_1197, E4Q8Z8)
  hydrogencarbonate + L-glutamine + 2 ATP + H2O = carbamoyl phosphate + L-glutamate + 2 ADP + phosphate + 2 H(+) [RHEA:18633]
  L-glutamine + H2O = L-glutamate + NH4(+) [RHEA:15889]
Step 1 of 1: carbamoyl-phosphate synthase (glutamine-hydrolyzing) (EC 6.3.5.5); carbamoyl-phosphate synthase (ammonia) (EC 6.3.4.16). Genes: carB (Calhy_1196, E4Q8Z7), carB (Calhy_1351, E4QA97)
  hydrogencarbonate + L-glutamine + 2 ATP + H2O = carbamoyl phosphate + L-glutamate + 2 ADP + phosphate + 2 H(+) [RHEA:18633]
  hydrogencarbonate + NH4(+) + 2 ATP = carbamoyl phosphate + 2 ADP + phosphate + 2 H(+) [RHEA:18029]

Sub-pathway: L-arginine from L-ornithine and carbamoyl phosphate
Step 2 of 3: argininosuccinate synthase (EC 6.3.4.5). Genes: argG (Calhy_1476, E4QBA0)
  L-citrulline + L-aspartate + ATP = 2-(N(omega)-L-arginino)succinate + AMP + diphosphate + H(+) [RHEA:10932]
Step 3 of 3: argininosuccinate lyase (EC 4.3.2.1). Genes: argH (Calhy_1477, E4QBA1)
  2-(N(omega)-L-arginino)succinate = fumarate + L-arginine [RHEA:24020]

Not placed at a step:
Other members. Genes: argR (Calhy_1392, E4QAT1)
